Scf00209.g12627 targets
Utricularia gibba, PlantRegMap

Method: promoter motif matches that lie in conserved elements or pass the FunTFBS conservation filter

Targets with a functional binding site (FunTFBS) (199):
Scf00001.g107, Scf00001.g226, Scf00001.g300, Scf00001.g380, Scf00001.g61, Scf00001.g95, Scf00001.g96, Scf00002.g445, Scf00004.g850, Scf00004.g890, Scf00005.g1009, Scf00005.g935, Scf00005.g997, Scf00005.g998, Scf00007.g1322, Scf00012.g1831, Scf00013.g1998, Scf00013.g2043, Scf00014.g2107, Scf00015.g2220, Scf00017.g2419, Scf00017.g2420, Scf00017.g2491, Scf00018.g2547, Scf00018.g2548,
Scf00020.g2753, Scf00020.g2772, Scf00021.g2911, Scf00022.g3011, Scf00025.g3258, Scf00025.g3336, Scf00026.g3355, Scf00027.g3474, Scf00027.g3475, Scf00028.g3536, Scf00028.g3541, Scf00028.g3542, Scf00030.g3779, Scf00030.g3800, Scf00030.g3801, Scf00030.g3819, Scf00031.g3896, Scf00031.g3939, Scf00033.g4044, Scf00033.g4045, Scf00034.g4130, Scf00035.g4243, Scf00036.g4325, Scf00038.g4484, Scf00040.g4625,
Scf00041.g4709, Scf00042.g4798, Scf00043.g4942, Scf00048.g5301, Scf00050.g5456, Scf00051.g5541, Scf00052.g5576, Scf00053.g5699, Scf00053.g5700, Scf00054.g5722, Scf00063.g6383, Scf00067.g6641, Scf00067.g6642, Scf00069.g6763, Scf00077.g7140, Scf00077.g7163, Scf00077.g7166, Scf00080.g7374, Scf00081.g7396, Scf00083.g7568, Scf00087.g7776, Scf00088.g7814, Scf00088.g7815, Scf00094.g8169, Scf00096.g8249,
Scf00096.g8282, Scf00097.g8330, Scf00102.g8578, Scf00105.g8746, Scf00108.g8869, Scf00109.g8898, Scf00110.g8942, Scf00110.g8943, Scf00111.g8984, Scf00112.g9033, Scf00115.g9183, Scf00116.g9271, Scf00118.g9349, Scf00118.g9362, Scf00118.g9363, Scf00121.g9493, Scf00124.g9662, Scf00126.g9743, Scf00127.g9752, Scf00132.g9978, Scf00140.g10260, Scf00143.g10366, Scf00148.g10554, Scf00153.g10756, Scf00153.g10757,
Scf00156.g10875, Scf00157.g10904, Scf00157.g10921, Scf00157.g10922, Scf00158.g10948, Scf00160.g11043, Scf00160.g11064, Scf00161.g11089, Scf00164.g11217, Scf00164.g11218, Scf00173.g11479, Scf00190.g12004, Scf00190.g12005, Scf00192.g12054, Scf00197.g12225, Scf00199.g12303, Scf00199.g12304, Scf00207.g12587, Scf00208.g12602, Scf00215.g12821, Scf00215.g12822, Scf00227.g13170, Scf00249.g13762, Scf00262.g14096, Scf00277.g14456,
Scf00288.g14740, Scf00288.g14741, Scf00296.g14907, Scf00297.g14957, Scf00303.g15082, Scf00303.g15083, Scf00331.g15636, Scf00336.g15748, Scf00341.g15843, Scf00343.g15891, Scf00348.g15983, Scf00361.g16265, Scf00361.g16270, Scf00378.g16599, Scf00378.g16600, Scf00385.g16726, Scf00391.g16835, Scf00397.g16955, Scf00397.g16957, Scf00416.g17293, Scf00425.g17452, Scf00445.g17810, Scf00477.g18295, Scf00479.g18319, Scf00482.g18376,
Scf00482.g18377, Scf00500.g18677, Scf00506.g18754, Scf00517.g18928, Scf00541.g19239, Scf00541.g19240, Scf00545.g19286, Scf00564.g19497, Scf00571.g19603, Scf00583.g19761, Scf00593.g19873, Scf00606.g20019, Scf00608.g20047, Scf00641.g20361, Scf00667.g20635, Scf00696.g20898, Scf00706.g20994, Scf00706.g20995, Scf00710.g21036, Scf00717.g21098, Scf00735.g21276, Scf00735.g21277, Scf00735.g21282, Scf00742.g21338, Scf00775.g21646,
Scf00787.g21758, Scf00796.g21835, Scf00807.g21930, Scf00828.g22076, Scf00840.g22158, Scf00858.g22298, Scf00869.g22374, Scf00901.g22602, Scf00910.g22656, Scf00925.g22761, Scf00941.g22843, Scf00948.g22890, Scf00951.g22911, Scf00954.g22935, Scf00963.g22997, Scf00964.g22998, Scf00990.g23155, Scf01034.g23382, Scf01034.g23383, Scf01134.g23868, Scf01160.g23998, Scf01198.g24132, Scf01275.g24378, Scf01297.g24434

Targets with a motif in a conserved element (711):
Scf00001.g105, Scf00001.g125, Scf00001.g128, Scf00001.g133, Scf00001.g139, Scf00001.g202, Scf00001.g240, Scf00001.g244, Scf00001.g285, Scf00001.g5, Scf00001.g62, Scf00001.g72, Scf00002.g417, Scf00002.g440, Scf00002.g457, Scf00002.g465, Scf00002.g476, Scf00002.g477, Scf00002.g551, Scf00003.g599, Scf00003.g635, Scf00003.g648, Scf00003.g667, Scf00003.g679, Scf00003.g708,
Scf00003.g718, Scf00004.g798, Scf00004.g799, Scf00004.g800, Scf00004.g811, Scf00004.g831, Scf00004.g833, Scf00004.g834, Scf00004.g849, Scf00004.g862, Scf00004.g868, Scf00004.g891, Scf00005.g1004, Scf00005.g951, Scf00005.g952, Scf00005.g965, Scf00005.g986, Scf00006.g1153, Scf00006.g1195, Scf00006.g1196, Scf00008.g1342, Scf00008.g1404, Scf00008.g1405, Scf00008.g1415, Scf00009.g1488,
Scf00009.g1549, Scf00009.g1582, Scf00009.g1585, Scf00010.g1661, Scf00010.g1680, Scf00010.g1681, Scf00011.g1710, Scf00012.g1822, Scf00012.g1853, Scf00012.g1873, Scf00012.g1879, Scf00012.g1880, Scf00012.g1912, Scf00013.g1990, Scf00014.g2077, Scf00014.g2097, Scf00014.g2147, Scf00014.g2148, Scf00015.g2158, Scf00015.g2236, Scf00015.g2269, Scf00016.g2303, Scf00016.g2326, Scf00017.g2450, Scf00017.g2498,
Scf00018.g2582, Scf00018.g2591, Scf00018.g2592, Scf00018.g2605, Scf00019.g2652, Scf00019.g2683, Scf00019.g2747, Scf00020.g2792, Scf00020.g2847, Scf00021.g2925, Scf00021.g2926, Scf00021.g2960, Scf00021.g2962, Scf00022.g2991, Scf00023.g3092, Scf00023.g3124, Scf00023.g3141, Scf00023.g3164, Scf00024.g3168, Scf00024.g3186, Scf00024.g3204, Scf00024.g3221, Scf00026.g3340, Scf00027.g3451, Scf00027.g3472,
Scf00027.g3493, Scf00027.g3513, Scf00027.g3518, Scf00028.g3530, Scf00028.g3549, Scf00028.g3561, Scf00028.g3601, Scf00029.g3663, Scf00029.g3734, Scf00030.g3782, Scf00030.g3798, Scf00030.g3799, Scf00030.g3816, Scf00031.g3923, Scf00031.g3930, Scf00032.g3960, Scf00032.g3973, Scf00032.g4014, Scf00033.g4079, Scf00034.g4166, Scf00034.g4174, Scf00035.g4268, Scf00035.g4269, Scf00035.g4275, Scf00035.g4276,
Scf00035.g4277, Scf00036.g4293, Scf00036.g4311, Scf00036.g4347, Scf00036.g4348, Scf00036.g4371, Scf00037.g4379, Scf00037.g4406, Scf00037.g4407, Scf00037.g4412, Scf00038.g4527, Scf00039.g4575, Scf00039.g4577, Scf00039.g4606, Scf00040.g4632, Scf00040.g4633, Scf00040.g4642, Scf00040.g4648, Scf00040.g4661, Scf00042.g4801, Scf00042.g4802, Scf00042.g4839, Scf00042.g4867, Scf00043.g4888, Scf00043.g4889,
Scf00043.g4897, Scf00043.g4899, Scf00043.g4900, Scf00044.g4986, Scf00044.g5017, Scf00044.g5042, Scf00044.g5043, Scf00045.g5071, Scf00045.g5094, Scf00046.g5185, Scf00046.g5200, Scf00046.g5201, Scf00047.g5239, Scf00048.g5324, Scf00050.g5457, Scf00050.g5468, Scf00051.g5539, Scf00051.g5540, Scf00051.g5542, Scf00051.g5543, Scf00053.g5682, Scf00053.g5713, Scf00054.g5752, Scf00054.g5766, Scf00055.g5800,
Scf00055.g5830, Scf00056.g5884, Scf00056.g5911, Scf00056.g5945, Scf00057.g5974, Scf00057.g5975, Scf00058.g6055, Scf00058.g6069, Scf00059.g6121, Scf00059.g6143, Scf00060.g6177, Scf00061.g6251, Scf00061.g6252, Scf00061.g6263, Scf00062.g6286, Scf00062.g6290, Scf00063.g6352, Scf00064.g6434, Scf00065.g6491, Scf00065.g6493, Scf00066.g6533, Scf00066.g6541, Scf00066.g6579, Scf00068.g6655, Scf00068.g6666,
Scf00068.g6667, Scf00069.g6726, Scf00069.g6754, Scf00069.g6760, Scf00069.g6762, Scf00072.g6880, Scf00072.g6888, Scf00073.g6937, Scf00073.g6940, Scf00073.g6944, Scf00074.g7008, Scf00074.g7010, Scf00074.g7014, Scf00076.g7096, Scf00077.g7143, Scf00077.g7173, Scf00077.g7184, Scf00077.g7185, Scf00077.g7186, Scf00078.g7195, Scf00078.g7232, Scf00078.g7252, Scf00078.g7259, Scf00079.g7274, Scf00080.g7351,
Scf00082.g7450, Scf00082.g7455, Scf00082.g7456, Scf00082.g7470, Scf00082.g7492, Scf00086.g7686, Scf00086.g7691, Scf00087.g7741, Scf00087.g7744, Scf00087.g7748, Scf00087.g7751, Scf00087.g7765, Scf00088.g7789, Scf00088.g7799, Scf00088.g7828, Scf00090.g7904, Scf00090.g7954, Scf00091.g7972, Scf00092.g8028, Scf00092.g8046, Scf00092.g8047, Scf00092.g8048, Scf00093.g8072, Scf00094.g8129, Scf00094.g8144,
Scf00094.g8168, Scf00095.g8184, Scf00095.g8190, Scf00095.g8198, Scf00097.g8294, Scf00098.g8346, Scf00098.g8380, Scf00098.g8390, Scf00098.g8391, Scf00099.g8403, Scf00100.g8423, Scf00100.g8440, Scf00100.g8451, Scf00102.g8583, Scf00103.g8619, Scf00103.g8620, Scf00105.g8731, Scf00106.g8776, Scf00107.g8795, Scf00107.g8818, Scf00108.g8838, Scf00108.g8843, Scf00108.g8851, Scf00108.g8852, Scf00108.g8855,
Scf00109.g8919, Scf00110.g8938, Scf00110.g8947, Scf00111.g9027, Scf00112.g9073, Scf00112.g9083, Scf00113.g9090, Scf00115.g9193, Scf00116.g9240, Scf00116.g9246, Scf00116.g9274, Scf00117.g9310, Scf00118.g9335, Scf00121.g9494, Scf00121.g9499, Scf00122.g9543, Scf00123.g9597, Scf00124.g9640, Scf00124.g9648, Scf00124.g9663, Scf00126.g9729, Scf00126.g9731, Scf00126.g9748, Scf00127.g9750, Scf00127.g9778,
Scf00127.g9800, Scf00129.g9851, Scf00129.g9852, Scf00130.g9889, Scf00130.g9890, Scf00132.g9974, Scf00133.g10020, Scf00133.g10021, Scf00133.g10041, Scf00133.g10042, Scf00133.g10054, Scf00134.g10070, Scf00134.g10079, Scf00134.g10080, Scf00134.g10088, Scf00138.g10209, Scf00139.g10250, Scf00140.g10267, Scf00140.g10269, Scf00143.g10368, Scf00145.g10446, Scf00145.g10447, Scf00146.g10468, Scf00146.g10480, Scf00146.g10481,
Scf00146.g10489, Scf00147.g10506, Scf00148.g10549, Scf00148.g10550, Scf00148.g10578, Scf00150.g10654, Scf00150.g10658, Scf00153.g10750, Scf00153.g10753, Scf00153.g10768, Scf00153.g10772, Scf00156.g10852, Scf00156.g10878, Scf00157.g10898, Scf00157.g10932, Scf00158.g10957, Scf00159.g10972, Scf00159.g10973, Scf00160.g11026, Scf00160.g11038, Scf00160.g11049, Scf00160.g11054, Scf00160.g11062, Scf00161.g11102, Scf00162.g11119,
Scf00162.g11120, Scf00162.g11125, Scf00162.g11135, Scf00163.g11150, Scf00163.g11156, Scf00163.g11174, Scf00165.g11231, Scf00165.g11240, Scf00167.g11295, Scf00169.g11365, Scf00169.g11387, Scf00170.g11401, Scf00170.g11403, Scf00173.g11490, Scf00173.g11509, Scf00175.g11554, Scf00175.g11555, Scf00180.g11700, Scf00181.g11714, Scf00182.g11730, Scf00188.g11930, Scf00191.g12020, Scf00191.g12029, Scf00192.g12047, Scf00193.g12105,
Scf00194.g12108, Scf00194.g12124, Scf00195.g12163, Scf00196.g12176, Scf00196.g12180, Scf00196.g12181, Scf00196.g12195, Scf00196.g12204, Scf00197.g12233, Scf00197.g12237, Scf00198.g12255, Scf00198.g12266, Scf00199.g12311, Scf00200.g12355, Scf00202.g12409, Scf00202.g12415, Scf00203.g12439, Scf00203.g12442, Scf00205.g12514, Scf00205.g12516, Scf00206.g12548, Scf00206.g12549, Scf00211.g12689, Scf00211.g12701, Scf00212.g12730,
Scf00213.g12751, Scf00213.g12755, Scf00213.g12756, Scf00213.g12764, Scf00213.g12767, Scf00213.g12768, Scf00213.g12779, Scf00214.g12794, Scf00215.g12840, Scf00215.g12841, Scf00215.g12845, Scf00218.g12937, Scf00220.g12993, Scf00226.g13144, Scf00226.g13157, Scf00226.g13158, Scf00227.g13192, Scf00228.g13204, Scf00229.g13241, Scf00229.g13246, Scf00230.g13265, Scf00230.g13266, Scf00233.g13365, Scf00234.g13392, Scf00236.g13463,
Scf00237.g13477, Scf00237.g13480, Scf00237.g13487, Scf00238.g13497, Scf00238.g13516, Scf00242.g13595, Scf00242.g13596, Scf00242.g13603, Scf00244.g13640, Scf00247.g13711, Scf00248.g13729, Scf00250.g13771, Scf00252.g13841, Scf00253.g13863, Scf00254.g13884, Scf00260.g14024, Scf00262.g14071, Scf00262.g14081, Scf00262.g14082, Scf00266.g14165, Scf00267.g14192, Scf00268.g14222, Scf00270.g14274, Scf00271.g14314, Scf00274.g14371,
Scf00274.g14377, Scf00276.g14432, Scf00279.g14496, Scf00279.g14499, Scf00282.g14593, Scf00284.g14639, Scf00285.g14666, Scf00286.g14685, Scf00287.g14714, Scf00287.g14715, Scf00288.g14717, Scf00291.g14795, Scf00293.g14830, Scf00294.g14852, Scf00295.g14873, Scf00295.g14898, Scf00295.g14899, Scf00300.g15009, Scf00302.g15042, Scf00302.g15043, Scf00303.g15068, Scf00304.g15093, Scf00305.g15127, Scf00306.g15147, Scf00309.g15211,
Scf00313.g15251, Scf00316.g15338, Scf00318.g15372, Scf00321.g15418, Scf00321.g15426, Scf00323.g15477, Scf00323.g15478, Scf00325.g15520, Scf00330.g15618, Scf00330.g15619, Scf00331.g15640, Scf00333.g15670, Scf00334.g15689, Scf00336.g15733, Scf00336.g15734, Scf00340.g15817, Scf00340.g15820, Scf00340.g15824, Scf00340.g15825, Scf00340.g15836, Scf00342.g15873, Scf00343.g15884, Scf00344.g15904, Scf00345.g15920, Scf00351.g16073,
Scf00353.g16110, Scf00353.g16111, Scf00353.g16112, Scf00355.g16144, Scf00357.g16186, Scf00364.g16332, Scf00366.g16351, Scf00367.g16367, Scf00368.g16395, Scf00368.g16409, Scf00368.g16410, Scf00370.g16412, Scf00371.g16456, Scf00374.g16503, Scf00381.g16650, Scf00381.g16651, Scf00382.g16683, Scf00386.g16740, Scf00387.g16759, Scf00389.g16796, Scf00390.g16812, Scf00392.g16846, Scf00397.g16950, Scf00400.g17021, Scf00405.g17108,
Scf00405.g17109, Scf00407.g17128, Scf00409.g17171, Scf00410.g17185, Scf00410.g17186, Scf00415.g17272, Scf00417.g17326, Scf00419.g17348, Scf00419.g17359, Scf00422.g17395, Scf00424.g17428, Scf00425.g17446, Scf00425.g17450, Scf00430.g17536, Scf00431.g17548, Scf00431.g17549, Scf00434.g17626, Scf00435.g17628, Scf00435.g17629, Scf00438.g17679, Scf00439.g17695, Scf00439.g17696, Scf00440.g17713, Scf00441.g17736, Scf00441.g17737,
Scf00452.g17914, Scf00453.g17931, Scf00454.g17951, Scf00455.g17964, Scf00461.g18072, Scf00468.g18180, Scf00469.g18183, Scf00472.g18225, Scf00472.g18230, Scf00474.g18263, Scf00475.g18274, Scf00475.g18275, Scf00476.g18287, Scf00485.g18446, Scf00488.g18494, Scf00488.g18500, Scf00488.g18504, Scf00488.g18510, Scf00488.g18511, Scf00489.g18529, Scf00490.g18548, Scf00493.g18569, Scf00493.g18575, Scf00503.g18707, Scf00503.g18708,
Scf00503.g18716, Scf00504.g18718, Scf00514.g18874, Scf00514.g18875, Scf00514.g18888, Scf00520.g18970, Scf00522.g18995, Scf00529.g19058, Scf00530.g19078, Scf00536.g19156, Scf00543.g19259, Scf00543.g19268, Scf00545.g19287, Scf00552.g19356, Scf00557.g19431, Scf00562.g19477, Scf00562.g19478, Scf00562.g19479, Scf00564.g19510, Scf00564.g19513, Scf00570.g19582, Scf00570.g19583, Scf00570.g19585, Scf00574.g19646, Scf00577.g19683,
Scf00581.g19733, Scf00586.g19791, Scf00586.g19796, Scf00589.g19827, Scf00590.g19841, Scf00590.g19842, Scf00594.g19880, Scf00601.g19955, Scf00601.g19956, Scf00603.g19987, Scf00610.g20060, Scf00624.g20184, Scf00624.g20187, Scf00632.g20272, Scf00635.g20305, Scf00635.g20309, Scf00640.g20357, Scf00648.g20446, Scf00649.g20457, Scf00658.g20554, Scf00661.g20575, Scf00661.g20580, Scf00663.g20611, Scf00668.g20650, Scf00678.g20740,
Scf00688.g20814, Scf00701.g20946, Scf00702.g20960, Scf00702.g20968, Scf00711.g21047, Scf00714.g21064, Scf00727.g21194, Scf00727.g21202, Scf00728.g21205, Scf00728.g21206, Scf00735.g21275, Scf00742.g21339, Scf00744.g21362, Scf00744.g21363, Scf00749.g21402, Scf00749.g21403, Scf00750.g21412, Scf00761.g21512, Scf00764.g21545, Scf00766.g21557, Scf00769.g21589, Scf00773.g21634, Scf00776.g21660, Scf00776.g21661, Scf00781.g21699,
Scf00783.g21720, Scf00789.g21780, Scf00789.g21781, Scf00793.g21810, Scf00802.g21891, Scf00803.g21898, Scf00805.g21914, Scf00814.g21979, Scf00814.g21980, Scf00828.g22077, Scf00837.g22128, Scf00837.g22129, Scf00848.g22231, Scf00848.g22232, Scf00862.g22319, Scf00877.g22427, Scf00880.g22454, Scf00891.g22530, Scf00892.g22541, Scf00892.g22542, Scf00895.g22561, Scf00895.g22562, Scf00896.g22568, Scf00897.g22582, Scf00904.g22621,
Scf00909.g22649, Scf00915.g22696, Scf00924.g22751, Scf00924.g22759, Scf00927.g22771, Scf00948.g22893, Scf00962.g22988, Scf00967.g23018, Scf00976.g23068, Scf01002.g23198, Scf01003.g23206, Scf01007.g23225, Scf01007.g23226, Scf01019.g23289, Scf01019.g23290, Scf01027.g23343, Scf01045.g23439, Scf01054.g23483, Scf01060.g23514, Scf01067.g23563, Scf01082.g23623, Scf01084.g23641, Scf01089.g23668, Scf01089.g23670, Scf01099.g23712,
Scf01114.g23775, Scf01120.g23803, Scf01130.g23851, Scf01173.g24041, Scf01183.g24072, Scf01205.g24156, Scf01237.g24266, Scf01246.g24289, Scf01279.g24390, Scf01296.g24431, Scf01306.g24463
